Translation factors in Lactiplantibacillus plantarum ZJ316

Genome GCF_000338115.2 (Bacilli); 11 of 21 orthologous groups present.

- TufA, Translation elongation factor EF-Tu, a GTPase (COG0050): ZJ316_RS10165 (WP_003640798.1, 395 aa)
- Pth, Peptidyl-tRNA hydrolase (COG0193; EC 3.1.1.29): ZJ316_RS03255 (WP_003642079.1, 185 aa)
  an N-acyl-L-alpha-aminoacyl-tRNA + H2O = an N-acyl-L-amino acid + a tRNA + H(+)
- PrfA, Protein chain release factor RF1 (COG0216): ZJ316_RS11335 (WP_003641433.1, 360 aa)
- Efp, Translation elongation factor P (EF-P)/translation initiation factor 5A (eIF-5A) (COG0231): ZJ316_RS07680 (WP_003640346.1, 185 aa)
- Tsf, Translation elongation factor EF-Ts (COG0264): ZJ316_RS09610 (WP_003644498.1, 292 aa)
- InfC, Translation initiation factor IF-3 (COG0290): ZJ316_RS07350 (WP_003640278.1, 166 aa)
- InfA, Translation initiation factor IF-1 (COG0361): ZJ316_RS05265 (WP_003638082.1, 72 aa)
- FusA, Translation elongation factor EF-G, a GTPase (COG0480): ZJ316_RS01400 (WP_003646156.1, 672 aa), ZJ316_RS05145 (WP_003641250.1, 698 aa)
- InfB, Translation initiation factor IF-2, a GTPase (COG0532): ZJ316_RS09550 (WP_003645962.1, 858 aa)
- PrfB, Protein chain release factor PrfB (COG1186): ZJ316_RS03870 (WP_096641376.1, 371 aa)
- PrfC, Peptide chain release factor RF-3 (COG4108): ZJ316_RS06130 (WP_003643227.1, 525 aa)
Not found in this genome: SUI1 (COG0023), SUI2 (COG1093), GCD2 (COG1184), eRF1 (COG1503), GCD7 (COG1601), TIF6 (COG1976), EFB1 (COG2092), SelB (COG3276), TEF1 (COG5256), GCD11 (COG5257)
